L-methionine biosynthesis via de novo pathway in Celeribacter persicus

Class: Amino-acid biosynthesis. Proteins placed by automatic annotation (unreviewed entries).

Sub-pathway: L-homocysteine from O-succinyl-L-homoserine
Step 1 of 1. Genes: metZ (C8N42_106125, A0A2T5HM43)
  O-succinyl-L-homoserine + hydrogen sulfide = L-homocysteine + succinate [RHEA:27826]

Sub-pathway: L-homoserine from L-aspartate
Step 1 of 3: aspartate kinase (EC 2.7.2.4). Genes: C8N42_101276 (A0A2T5HW00)
  L-aspartate + ATP = 4-phospho-L-aspartate + ADP [RHEA:23776]
Step 2 of 3: aspartate-semialdehyde dehydrogenase (EC 1.2.1.11). Genes: asd (C8N42_103165, A0A2T5HTG7)
  L-aspartate 4-semialdehyde + phosphate + NADP(+) = 4-phospho-L-aspartate + NADPH + H(+) [RHEA:24284]

Sub-pathway: O-acetyl-L-homoserine from L-homoserine
Step 1 of 1: homoserine O-acetyltransferase (EC 2.3.1.31). Genes: metAA (C8N42_107118, A0A2T5HK78)
  L-homoserine + acetyl-CoA = O-acetyl-L-homoserine + CoA [RHEA:13701]

Not placed at a step:
Other members. Genes: C8N42_10854 (A0A2T5HI88)
